Organism: Punica granatum
Source: MapMan bin assignment (PLAZA 5.0)

Component DRE2 (1):
PGR042G0762

Component TAH18 (1):
PGR042G0664

MapMan bin: Coenzyme metabolism > iron-sulfur cluster assembly machinery > cytosolic CIA system > assembly phase > electron donor complex
Identifier: 7.11.3.1.1
Parent bin: Coenzyme metabolism > iron-sulfur cluster assembly machinery > cytosolic CIA system > assembly phase
Child terms with annotated genes: Coenzyme metabolism > iron-sulfur cluster assembly machinery > cytosolic CIA system > assembly phase > electron donor complex > component DRE2 (1); Coenzyme metabolism > iron-sulfur cluster assembly machinery > cytosolic CIA system > assembly phase > electron donor complex > component TAH18 (1)
